Threonine and Lysine Metabolism in Frateuria aurantia DSM 6220
Subsystem of EMBL GEMs Frateuria aurantia DSM 6220, a genome-scale metabolic model of Frateuria aurantia DSM 6220. It holds 13 reactions and 15 genes.
The model file names no subsystems; reactions are grouped by the subsystem or pathway that their identifiers have in BiGG, VMH, KEGG or MetaCyc, so a group may be only a fragment of its pathway.

1. Aspartate kinase (ASPK), EC 2.7.2.4
   L-Aspartate + ATP <=> 4-Phospho-L-aspartate + ADP  (cytosol)
   Genes: WP_014402595.1 or WP_014404104.1

2. Aspartate-semialdehyde dehydrogenase (ASAD), EC 1.2.1.11
   L-Aspartate 4-semialdehyde + NADP+ + Phosphate <=> 4-Phospho-L-aspartate + H+ + NADPH  (cytosol)
   Genes: WP_014402386.1

3. L-allo-threonine dehydrogenase (ATHRDHr), EC 1.1.1.381
   L-Allo-threonine + NADP+ <=> L-2-Amino-3-oxobutanoate + H+ + NADPH  (cytosol)
   Genes: WP_014402641.1 or WP_014403819.1

4. Homoserine dehydrogenase (NADPH) (HSDy), EC 1.1.1.3
   L-Homoserine + NADP+ <=> L-Aspartate 4-semialdehyde + H+ + NADPH  (cytosol)
   Genes: WP_014402595.1

5. Dihydrodipicolinate synthase (DHDPS)
   L-Aspartate 4-semialdehyde + Pyruvate => 2,3-Dihydrodipicolinate + H+ + 2 H2O  (cytosol)
   Genes: WP_014402803.1 or WP_041270577.1

6. Dihydrodipicolinate reductase (NADPH) (DHDPRy), EC 1.3.1.26
   2,3-Dihydrodipicolinate + H+ + NADPH => NADP+ + 2,3,4,5-Tetrahydrodipicolinate  (cytosol)
   Genes: WP_014402781.1

7. Tetrahydrodipicolinate succinylase (THDPS), EC 2.3.1.117
   H2O + Succinyl-CoA + 2,3,4,5-Tetrahydrodipicolinate => CoA + N-Succinyl-2-L-amino-6-oxoheptanedioate  (cytosol)
   Genes: WP_014402206.1

8. Succinyldiaminopimelate transaminase (SDPTA), EC 2.6.1.17
   2-Oxoglutarate + N-Succinyl-LL-2,6-diaminoheptanedioate <=> L-Glutamate + N-Succinyl-2-L-amino-6-oxoheptanedioate  (cytosol)
   Genes: WP_014402003.1

9. Homoserine kinase (HSK), EC 2.7.1.39
   ATP + L-Homoserine => ADP + H+ + O-Phospho-L-homoserine  (cytosol)
   Genes: WP_014404518.1

10. Threonine synthase (THRS), EC 4.2.3.1
   H2O + O-Phospho-L-homoserine => Phosphate + L-Threonine  (cytosol)
   Genes: WP_014404519.1

11. Succinyl-diaminopimelate desuccinylase (SDPDS), EC 3.5.1.18
   H2O + N-Succinyl-LL-2,6-diaminoheptanedioate => LL-2,6-Diaminoheptanedioate + Succinate  (cytosol)
   Genes: WP_014402209.1 or WP_014403787.1

12. Diaminopimelate epimerase (DAPE), EC 5.1.1.7
   LL-2,6-Diaminoheptanedioate <=> Meso-2,6-Diaminoheptanedioate  (cytosol)
   Genes: WP_014401823.1

13. Diaminopimelate decarboxylase (DAPDC), EC 4.1.1.20
   Meso-2,6-Diaminoheptanedioate + H+ => CO2 + L-Lysine  (cytosol)
   Genes: WP_014404104.1

Genes: WP_014402386.1, WP_014402595.1, WP_014404104.1, WP_014402641.1, WP_014403819.1, WP_014401823.1, WP_014402781.1, WP_014402803.1, WP_041270577.1, WP_014404518.1, WP_014402209.1, WP_014403787.1, WP_014402003.1, WP_014402206.1, WP_014404519.1